One subsystem of EMBL GEMs Croceibacter atlanticus HTCC2559, a genome-scale metabolic model of Croceibacter atlanticus HTCC2559: 4 reactions and 2 genes.
The model file names no subsystems; reactions are grouped by the subsystem or pathway that their identifiers have in BiGG, VMH, KEGG or MetaCyc, so a group may be only a fragment of its pathway.

1. 3-hydroxyacyl-CoA dehydratase (3-hydroxyisobutyryl-CoA) (mitochondria), EC 4.2.1.17
   H2O + 2-Methylprop-2-enoyl-CoA → (S)-3-Hydroxyisobutyryl-CoA  (cytosol)

2. 2 Methylprop 2 enoyl CoA  2 Methylbut 2 enoyl CoA, EC 4.2.1.17
   H2O + Trans-2-Methylbut-2-enoyl-CoA ⇌ (S)-3-Hydroxy-2-methylbutyryl-CoA  (cytosol)

3. 3 hydroxyacyl CoA dehydrogenase  2 Methylacetoacetyl CoA, EC 1.1.1.35
   NAD+ + (S)-3-Hydroxy-2-methylbutyryl-CoA ⇌ H+ + NADH + 2-Methyl-3-acetoacetyl-CoA  (cytosol)
   Genes: CA2559_RS06195 [WP_013186996_1]

4. 2-Methylacetyl-CoA thiolase, EC 2.3.1.9
   CoA + 2-Methyl-3-acetoacetyl-CoA → Acetyl-CoA + Propanoyl-CoA  (cytosol)
   Genes: CA2559_RS06190 [WP_013186995_1]

Genes: CA2559_RS06195, CA2559_RS06190

Subsystem: Valine, leucine and isoleucine degradation